Central Metabolism in Paracoccus aminophilus JCM 7686
Subsystem of EMBL GEMs Paracoccus aminophilus JCM 7686, a genome-scale metabolic model of Paracoccus aminophilus JCM 7686. It holds 7 reactions and 7 genes.
The model file names no subsystems; reactions are grouped by the subsystem or pathway that their identifiers have in BiGG, VMH, KEGG or MetaCyc, so a group may be only a fragment of its pathway.

reaction | equation | compartment | EC | gene rule | PMID
G3PD: Glycerol-3-phosphate dehydrogenase (FAD) | Flavin adenine dinucleotide oxidized + Glycerol 3-phosphate -> Dihydroxyacetone phosphate + Flavin adenine dinucleotide reduced | cytosol | 1.1.99.5 | WP_020952556.1 | -
GHBDHy: Gamma-hydroxybutyrate dehydrogenase (NADPH) | H+ + Nicotinamide adenine dinucleotide phosphate - reduced + Succinic semialdehyde <-> Gamma-hydroxybutyrate + Nicotinamide adenine dinucleotide phosphate | cytosol | 1.1.1.-, 1.1.1. | - | -
OCOAT3r: 3-oxoacid CoA-transferase (Succinyl-CoA: 4-hydroxybutanoate) | Gamma-hydroxybutyrate + Succinyl-CoA <-> Succinate + 4-Hydroxybutanoyl-CoA | cytosol | - | - | -
INS2D: Inositol 2-dehydrogenase | Myo-Inositol + Nicotinamide adenine dinucleotide -> H+ + Nicotinamide adenine dinucleotide - reduced + 2-Inosose | cytosol | 1.1.1.18 | WP_020950531.1 or WP_020951529.1 | -
OCOAT1: 3-oxoacid CoA-transferase (Succinyl-CoA: acetoacetate) | Acetoacetate + Succinyl-CoA -> Acetoacetyl-CoA + Succinate | cytosol | 2.8.3.5 | WP_020953192.1 or WP_020953193.1 or (WP_020953192.1 and WP_020953193.1) | -
PPDK: Pyruvate,phosphate dikinase. | ATP + Phosphate + Pyruvate -> AMP + H+ + Phosphoenolpyruvate + Diphosphate | cytosol | 2.7.9.1 | WP_051201566.1 | -
VACOAI: Vinylacetyl-CoA Delta-isomerase | Vinylacetyl-CoA <-> Crotonoyl-CoA | cytosol | 5.3.3.3 | WP_020953116.1 | -